Pathway: Pyrimidine metabolism - Corynebacterium yudongzhengii
KEGG pathway cyz00240
Organism: Corynebacterium yudongzhengii (Prokaryotes > Bacteria > Actinomycetota > Corynebacterium)
The steps and any description are KEGG's general ones. This genome's genes are matched to them by orthology.
Only part of this genome's gene assignments is listed here.
Class: Metabolism > Nucleotide metabolism

Pyrimidine deoxyribonucleotide biosynthesis, UDP => dTTP (module M00938, complete in this genome)
Step 1: UDP => dUDP. dUDP + Thioredoxin disulfide + H2O <=> Thioredoxin + UDP (R02018, EC 1.17.4.1). Catalysed by ribonucleoside-diphosphate reductase beta chain: nrdF (C3B44_02755), nrdF (C3B44_09525).
Step 2: dUDP <=> dUTP. Reaction R02331.
Step 3: dUTP => dUMP. Reaction R02100.
Step 4: dUMP => dTMP. dUMP + 5,10-Methylenetetrahydrofolate <=> Dihydrofolate + dTMP (R02101, EC 2.1.1.45). Catalysed by thymidylate synthase: C3B44_08170.
Step 5: dTMP => dTDP. ATP + dTMP <=> ADP + dTDP (R02094, EC 2.7.4.9). Catalysed by dTMP kinase: C3B44_02700.
Step 6: dTDP <=> dTTP. Reaction R02093.

Further reactions
L-Glutamine => Carbamoyl phosphate. 2 ATP + L-Glutamine + HCO3- + H2O <=> 2 ADP + Orthophosphate + L-Glutamate + Carbamoyl phosphate (R00575, EC 6.3.5.5). Catalysed by carbamoyl-phosphate synthase large subunit: carB (C3B44_05230); carbamoyl-phosphate synthase small subunit: C3B44_05225.
Carbamoyl phosphate => N-Carbamoyl-L-aspartate. Carbamoyl phosphate + L-Aspartate <=> Orthophosphate + N-Carbamoyl-L-aspartate (R01397, EC 2.1.3.2). Catalysed by aspartate carbamoyltransferase catalytic subunit: C3B44_05215.
Orotidine 5'-phosphate => UMP. Orotidine 5'-phosphate <=> UMP + CO2 (R00965, EC 4.1.1.23). Catalysed by orotidine-5'-phosphate decarboxylase: pyrF (C3B44_05235).
Uridine => Uracil. Uridine + H2O <=> Uracil + D-Ribose (R01080, EC 3.2.2.3). Catalysed by inosine/uridine nucleosidase: rihB (C3B44_02440).
dUMP => dUDP. ATP + dUMP <=> ADP + dUDP (R02098, EC 2.7.4.9). Catalysed by dTMP kinase: C3B44_02700.
CDP => dCDP. dCDP + Thioredoxin disulfide + H2O <=> Thioredoxin + CDP (R02024, EC 1.17.4.1). Catalysed by ribonucleoside-diphosphate reductase beta chain: nrdF.

Modules complete in this genome
Pyrimidine deoxyribonucleotide biosynthesis, UDP => dTTP (M00938)
